Organism: Triticum dicoccoides
Source: MapMan bin assignment (PLAZA 5.0)

Subgroup 1 (2):
- LOC119286569 (DNA-(apurinic or apyrimidinic site) endonuclease-like)
- LOC119295197 (DNA-(apurinic or apyrimidinic site) endonuclease-like)

Subgroup 2 (2):
- TRIDC5AG048370
- LOC119311334 (DNA-(apurinic or apyrimidinic site) endonuclease 2-like)

Subgroup 3 (4):
- LOC119269291 (DNA-(apurinic or apyrimidinic site) endonuclease, chloroplastic-like)
- TRIDC3BG053740
- LOC119277288 (DNA-(apurinic or apyrimidinic site) endonuclease, chloroplastic-like)
- LOC119269290 (DNA-(apurinic or apyrimidinic site) endonuclease, chloroplastic-like)

MapMan bin: DNA damage response > base excision repair (BER) > apurinic/apyrimidinic (AP) endonuclease activities
Identifier: 14.5.10
Parent bin: DNA damage response > base excision repair (BER)
Child terms with annotated genes: DNA damage response > base excision repair (BER) > apurinic/apyrimidinic (AP) endonuclease activities > AP-endonuclease (APE1) (2); DNA damage response > base excision repair (BER) > apurinic/apyrimidinic (AP) endonuclease activities > AP-endonuclease (APE2) (2); DNA damage response > base excision repair (BER) > apurinic/apyrimidinic (AP) endonuclease activities > AP-endonuclease (ARP) (4)
